Pathway: Folate transport and metabolism - Propioniciclava coleopterorum
KEGG pathway prv04981
Organism: Propioniciclava coleopterorum (Prokaryotes > Bacteria > Actinomycetota > Propioniciclava)
Derived from the reference map by orthology, which does not show that the pathway is active here.
Only part of this genome's gene assignments is listed here.
Class: Organismal Systems > Digestive system

## Genes
* G7070_04735: glycine hydroxymethyltransferase [K00600; EC 2.1.2.1]
